2079482.3 (emmamglass/ProbioticsAndWomensHealth): Fatty acid biosynthesis
Organism: Corynebacterium neomassiliense
34 reactions and 30 genes.
The model file names no subsystems; reactions are grouped by the subsystem or pathway that their identifiers have in BiGG, VMH, KEGG or MetaCyc, so a group may be only a fragment of its pathway.
The model names genes by KEGG entries, such as cgy:CGLY_10545. These are probably homologs, not this organism's own genes.

1. ACCOACr (rxn38011_c), EC 6.4.1.2
   H2CO3 + ATP + Acetyl-CoA -> Malonyl-CoA + ADP + Phosphate + H+  (cytosol)
   Genes: cgy:CGLY_10545 or cva:CVAR_2208 or cter:A606_08415 or cgy:CGLY_10550 or cter:A606_02745 or cva:CVAR_2518

2. FabD (rxn30156_c), EC 2.3.1.39, 2.3.1.85, 2.3.1.86
   H+ + Malonyl-CoA + ACP <-> CoA + Malonyl-acyl-carrierprotein-  (cytosol)
   Genes: cdx:CDES_11295 or cva:CVAR_2516

3. 3-oxoacyl-[acyl-carrier-protein] synthase (rxn31276_c), EC 2.3.1.179, 2.3.1.180, 2.3.1.41
   Myristoyl-ACP + Malonyl-acyl-carrierprotein- <-> CO2 + 3-oxohexadecanoyl-acp + ACP  (cytosol)
   Genes: cdx:CDES_11295 or cva:CVAR_2516

4. (3R)-3-Hydroxypalmitoyl-[acyl-carrier-protein]:NADP+ oxidoreductase (rxn31257_c), EC 1.1.1.100, 2.3.1.85, 2.3.1.86
   R-3-hydroxypalmitoyl-acyl-carrierprotein- + NADP + 2 H+ <-> 3-oxohexadecanoyl-acp + NADPH  (cytosol)
   Genes: bgf:BC1003_3397 or gta:BCM27_16645 or cva:CVAR_1785 or bpar:BN117_0980 or cdx:CDES_11295 or cva:CVAR_1233 or sma:SAVERM_7259 or pmq:PM3016_4063 or psim:KR76_22670 or nmv:NITMOv2_2002 or cva:CVAR_2516 or aru:ASPU41_03545 or gar:AOZ07_14370

5. Acetoacetyl-[Acyl-Carrier Protein] Synthase (rxn37965_c), EC 2.3.1.179, 2.3.1.180, 2.3.1.41
   Acetyl-ACP + Malonyl-acyl-carrierprotein- <-> CO2 + Acetoacetyl-ACP + ACP  (cytosol)
   Genes: cdx:CDES_11295 or cva:CVAR_2516

6. (3R)-3-Hydroxybutanoyl-[acyl-carrier protein]:NADP+ oxidoreductase (rxn31254_c), EC 1.1.1.100, 2.3.1.85, 2.3.1.86
   (R)-3-Hydroxybutanoyl-[acyl-carrier protein] + NADP <-> Acetoacetyl-ACP + NADPH  (cytosol)
   Genes: bgf:BC1003_3397 or gta:BCM27_16645 or cva:CVAR_1785 or bpar:BN117_0980 or cdx:CDES_11295 or cva:CVAR_1233 or sma:SAVERM_7259 or pmq:PM3016_4063 or psim:KR76_22670 or nmv:NITMOv2_2002 or cva:CVAR_2516 or aru:ASPU41_03545 or gar:AOZ07_14370

7. 3-Oxoacyl-[Acyl-Carrier-Protein] Synthase Homolog (rxn30096_c), EC 2.3.1.-, 2.3.1.179, 2.3.1.41
   hexadecanoyl-acp + H+ + Malonyl-acyl-carrierprotein- <-> 3-Oxostearoyl-[acp] + CO2 + ACP  (cytosol)
   Genes: cdx:CDES_11295 or cva:CVAR_2516

8. Beta-Ketoacyl-Acp Synthetase (rxn38490_c), EC 2.3.1.179, 2.3.1.180, 2.3.1.41
   Dodecanoyl-ACP + Malonyl-acyl-carrierprotein- <-> CO2 + 3-oxotetradecanoyl-acp + ACP  (cytosol)
   Genes: cdx:CDES_11295 or cva:CVAR_2516

9. 3-Oxo-Meristoyl-[Acyl-Carrier Protein] Reductase (rxn38492_c), EC 1.1.1.100, 2.3.1.85, 2.3.1.86
   HMA + NADP <-> 3-oxotetradecanoyl-acp + NADPH  (cytosol)
   Genes: bgf:BC1003_3397 or gta:BCM27_16645 or cva:CVAR_1785 or bpar:BN117_0980 or cdx:CDES_11295 or cva:CVAR_1233 or sma:SAVERM_7259 or pmq:PM3016_4063 or psim:KR76_22670 or nmv:NITMOv2_2002 or cva:CVAR_2516 or aru:ASPU41_03545 or gar:AOZ07_14370

10. 3-oxo-dodecanoyl-[acyl-carrier protein] synthase (rxn38487_c), EC 2.3.1.179, 2.3.1.180, 2.3.1.41
   Decanoyl-ACP + Malonyl-acyl-carrierprotein- <-> CO2 + 3-oxododecanoyl-acp + ACP  (cytosol)
   Genes: cdx:CDES_11295 or cva:CVAR_2516

11. 3-Oxo-Dodecanoyl-[Acyl-Carrier Protein] Reductase (rxn38489_c), EC 1.1.1.100, 2.3.1.85, 2.3.1.86
   D-3-Hydroxydodecanoyl-[acp] + NADP <-> 3-oxododecanoyl-acp + NADPH  (cytosol)
   Genes: bgf:BC1003_3397 or gta:BCM27_16645 or cva:CVAR_1785 or bpar:BN117_0980 or cdx:CDES_11295 or cva:CVAR_1233 or sma:SAVERM_7259 or pmq:PM3016_4063 or psim:KR76_22670 or nmv:NITMOv2_2002 or cva:CVAR_2516 or aru:ASPU41_03545 or gar:AOZ07_14370

12. 3-oxo-decanoyl-[acyl-carrier protein] synthase (rxn38486_c), EC 2.3.1.179, 2.3.1.180, 2.3.1.41
   Octanoyl-ACP + Malonyl-acyl-carrierprotein- <-> CO2 + 3-oxodecanoyl-acp + ACP  (cytosol)
   Genes: cdx:CDES_11295 or cva:CVAR_2516

13. (3R)-3-Hydroxydecanoyl-[acyl-carrier-protein]:NADP+ oxidoreductase (rxn31255_c), EC 1.1.1.100, 2.3.1.85, 2.3.1.86
   (R)-3-Hydroxydecanoyl-[acyl-carrier protein] + NADP <-> 3-oxodecanoyl-acp + NADPH + H+  (cytosol)
   Genes: bgf:BC1003_3397 or gta:BCM27_16645 or cva:CVAR_1785 or bpar:BN117_0980 or cdx:CDES_11295 or cva:CVAR_1233 or sma:SAVERM_7259 or pmq:PM3016_4063 or psim:KR76_22670 or nmv:NITMOv2_2002 or cva:CVAR_2516 or aru:ASPU41_03545 or gar:AOZ07_14370

14. 3-oxoacyl-[acyl-carrier-protein] synthase III, beta-ketoacyl-ACP synthase III / 3-ketoacyl-acyl carrier protein synthase III (KAS III) (rxn31225_c), EC 2.3.1.179, 2.3.1.180, 2.3.1.38
   Acetyl-CoA + ACP <-> CoA + Acetyl-ACP  (cytosol)
   Genes: cdx:CDES_11295 or cva:CVAR_2516

15. 3-oxo-hexanoyl-[acyl-carrier protein] synthase (rxn38482_c), EC 2.3.1.179, 2.3.1.180, 2.3.1.41
   Butyryl-ACP + Malonyl-acyl-carrierprotein- <-> CO2 + 3-Oxohexanoyl-[acp] + ACP  (cytosol)
   Genes: cdx:CDES_11295 or cva:CVAR_2516

16. 3-Hydroxyhexanoyl-[Acyl-Carrier Protein] Reductase (rxn38484_c), EC 1.1.1.100, 2.3.1.85, 2.3.1.86
   D-3-Hydroxyhexanoyl-[acp] + NADP <-> 3-Oxohexanoyl-[acp] + NADPH  (cytosol)
   Genes: bgf:BC1003_3397 or gta:BCM27_16645 or cva:CVAR_1785 or bpar:BN117_0980 or cdx:CDES_11295 or cva:CVAR_1233 or sma:SAVERM_7259 or pmq:PM3016_4063 or psim:KR76_22670 or nmv:NITMOv2_2002 or cva:CVAR_2516 or aru:ASPU41_03545 or gar:AOZ07_14370

17. 3-oxo-octanoyl-[acyl-carrier protein] synthase (rxn38485_c), EC 2.3.1.179, 2.3.1.180, 2.3.1.41
   H+ + Hexanoyl-ACP + Malonyl-acyl-carrierprotein- <-> CO2 + 3-oxooctanoyl-acp + ACP  (cytosol)
   Genes: cdx:CDES_11295 or cva:CVAR_2516

18. (3R)-3-Hydroxyoctanoyl-[acyl-carrier-protein]:NADP+ oxidoreductase (rxn31256_c), EC 1.1.1.100, 2.3.1.85, 2.3.1.86
   (R)-3-Hydroxyoctanoyl-[acyl-carrier protein] + NADP <-> 3-oxooctanoyl-acp + NADPH + H+  (cytosol)
   Genes: bgf:BC1003_3397 or gta:BCM27_16645 or cva:CVAR_1785 or bpar:BN117_0980 or cdx:CDES_11295 or cva:CVAR_1233 or sma:SAVERM_7259 or pmq:PM3016_4063 or psim:KR76_22670 or nmv:NITMOv2_2002 or cva:CVAR_2516 or aru:ASPU41_03545 or gar:AOZ07_14370

19. Oleoyl-[acyl-carrier-protein] hydrolase (rxn06033_c), EC 2.3.1.85, 3.1.2.14
   H2O + hexadecanoyl-acp <-> Palmitate + ACP  (cytosol)

20. Acyl-Coenzyme A Ligase (rxn37337_c), EC 6.2.1.3
   Palmitate + ATP + CoA -> Palmitoyl-CoA + PPi + AMP + H+  (cytosol)
   Genes: cuh:BJN34_17950 or mick:B1A86_00010180 or pdl:Pyrde_0428 or gpi:GPICK_07440 or cter:A606_04120 or dps:DP0555 or cter:A606_08150 or pcay:FRD00_02415 or gka:GK1491 or rin:ACS15_0175 or cva:CVAR_0227

21. Trans Dodec-2-Enoyl-[Acp] Reductase (rxn25749_c), EC 1.3.1.9, 2.3.1.86
   NAD + Dodecanoyl-ACP <-> (2E)-Dodecenoyl-[acp] + NADH + 2 H+  (cytosol)
   Genes: cdx:CDES_11295 or cva:CVAR_2516

22. Fatty-Acid Synthase (rxn31325_c), EC 2.3.1.85, 2.3.1.86, 4.2.1.58
   D-3-Hydroxydodecanoyl-[acp] <-> H2O + (2E)-Dodecenoyl-[acp]  (cytosol)
   Genes: cdx:CDES_11295 or cva:CVAR_2516

23. 2enoyl-acp reductase (c10:0) (rxn31272_c), EC 1.3.1.9, 2.3.1.86
   Decanoyl-ACP + NAD <-> (2E)-Decenoyl-[acp] + NADH + 2 H+  (cytosol)
   Genes: cdx:CDES_11295 or cva:CVAR_2516

24. Fatty-Acid Synthase (rxn31324_c), EC 2.3.1.85, 2.3.1.86, 4.2.1.58
   (R)-3-Hydroxydecanoyl-[acyl-carrier protein] <-> H2O + H+ + (2E)-Decenoyl-[acp]  (cytosol)
   Genes: cdx:CDES_11295 or cva:CVAR_2516

25. Fatty-Acid Synthase (rxn31323_c), EC 2.3.1.85, 2.3.1.86, 4.2.1.58
   (R)-3-Hydroxyoctanoyl-[acyl-carrier protein] <-> (2E)-Octenoyl-[acp] + H2O  (cytosol)
   Genes: cdx:CDES_11295 or cva:CVAR_2516

26. Trans Oct-2-Enoyl-[Acp] Reductase (rxn25746_c), EC 1.3.1.9, 2.3.1.86
   NAD + Octanoyl-ACP <-> NADH + H+ + (2E)-Octenoyl-[acp]  (cytosol)
   Genes: cdx:CDES_11295 or cva:CVAR_2516

27. Fatty-Acid Synthase (rxn31326_c), EC 2.3.1.85, 2.3.1.86, 4.2.1.59
   HMA <-> (2E)-Tetradecenoyl-[acp] + H2O  (cytosol)
   Genes: cdx:CDES_11295 or cva:CVAR_2516

28. C-acyltransferase(decarboxylating, oxoacyl- and enoyl-reducing) (rxn31275_c), EC 1.3.1.9, 2.3.1.86
   NAD + Myristoyl-ACP <-> NADH + 2 H+ + (2E)-Tetradecenoyl-[acp]  (cytosol)
   Genes: cdx:CDES_11295 or cva:CVAR_2516

29. 2enoyl-acp reductase (c16:0) (rxn31277_c), EC 1.3.1.9, 2.3.1.86
   NAD + hexadecanoyl-acp <-> (2E)-Hexadecenoyl-[acp] + NADH + H+  (cytosol)
   Genes: cdx:CDES_11295 or cva:CVAR_2516

30. Fatty-Acid Synthase (rxn31327_c), EC 2.3.1.85, 2.3.1.86, 4.2.1.61
   2 H+ + R-3-hydroxypalmitoyl-acyl-carrierprotein- <-> H2O + (2E)-Hexadecenoyl-[acp]  (cytosol)
   Genes: cdx:CDES_11295 or cva:CVAR_2516

31. Trans Hex-2-Enoyl-[Acp]-Reductase (rxn25745_c), EC 1.3.1.9, 2.3.1.86
   Hexanoyl-ACP + NAD <-> (2E)-Hexenoyl-[acp] + NADH + H+  (cytosol)
   Genes: cdx:CDES_11295 or cva:CVAR_2516

32. Fatty-Acid Synthase (rxn31322_c), EC 2.3.1.85, 2.3.1.86, 4.2.1.58
   D-3-Hydroxyhexanoyl-[acp] <-> H2O + (2E)-Hexenoyl-[acp]  (cytosol)
   Genes: cdx:CDES_11295 or cva:CVAR_2516

33. 2enoyl-acp reductase (c4:0) (rxn31253_c), EC 1.3.1.9, 2.3.1.86
   Butyryl-ACP + NAD <-> But-2-enoyl-[acyl-carrier protein] + NADH + 2 H+  (cytosol)
   Genes: cdx:CDES_11295 or cva:CVAR_2516

34. Crotonoyl-[Acyl-Carrier-Protein] Hydratase (rxn31321_c), EC 4.2.1.58
   (R)-3-Hydroxybutanoyl-[acyl-carrier protein] <-> H2O + But-2-enoyl-[acyl-carrier protein]  (cytosol)
   Genes: cdx:CDES_11295 or cva:CVAR_2516

Genes: cuh:BJN34_17950, mick:B1A86_00010180, pdl:Pyrde_0428, gpi:GPICK_07440, cter:A606_04120, dps:DP0555, cter:A606_08150, pcay:FRD00_02415, gka:GK1491, rin:ACS15_0175, cva:CVAR_0227, cgy:CGLY_10545, cva:CVAR_2208, cter:A606_08415, cgy:CGLY_10550, cter:A606_02745, cva:CVAR_2518, bgf:BC1003_3397, gta:BCM27_16645, cva:CVAR_1785, bpar:BN117_0980, cdx:CDES_11295, cva:CVAR_1233, sma:SAVERM_7259, pmq:PM3016_4063, psim:KR76_22670, nmv:NITMOv2_2002, cva:CVAR_2516, aru:ASPU41_03545, gar:AOZ07_14370